Biotin metabolism - Pajaroellobacter abortibovis
KEGG pathway pabo00780
Organism: Pajaroellobacter abortibovis (Prokaryotes > Bacteria > Myxococcota > Pajaroellobacter)
Projected from a reference pathway through KEGG orthologs, so not all of it need apply to this organism.
Class: Metabolism > Metabolism of cofactors and vitamins

[Biotin biosynthesis, pimeloyl-ACP/CoA => biotin (module M00123, complete in this genome)]
Step 1: Pimeloyl-[acyl-carrier protein] => 8-Amino-7-oxononanoate. Pimeloyl-[acyl-carrier protein] + L-Alanine <=> 8-Amino-7-oxononanoate + Acyl-carrier protein + CO2 (R10124, EC 2.3.1.47). Catalysed by 8-amino-7-oxononanoate synthase: BCY86_00040, BCY86_02270.
Step 2: New starting compound: Pimeloyl-CoA => 8-Amino-7-oxononanoate. Pimeloyl-CoA + L-Alanine <=> 8-Amino-7-oxononanoate + CoA + CO2 (R03210, EC 2.3.1.47). Catalysed by 8-amino-7-oxononanoate synthase: BCY86_00040, BCY86_02270.
Step 3: 8-Amino-7-oxononanoate => 7,8-Diaminononanoate. S-Adenosyl-L-methionine + 8-Amino-7-oxononanoate <=> S-Adenosyl-4-methylthio-2-oxobutanoate + 7,8-Diaminononanoate (R03231, EC 2.6.1.62). Catalysed by adenosylmethionine---8-amino-7-oxononanoate aminotransferase: BCY86_04975.
Step 4: 7,8-Diaminononanoate => Dethiobiotin. ATP + 7,8-Diaminononanoate + CO2 <=> ADP + Orthophosphate + Dethiobiotin (R03182, EC 6.3.3.3). Catalysed by dethiobiotin synthetase: BCY86_00035.
Step 5: Dethiobiotin => Biotin. Dethiobiotin + Sulfur donor + 2 S-Adenosyl-L-methionine + 2 e- + 2 H+ <=> Biotin + 2 L-Methionine + 2 5'-Deoxyadenosine (R01078, EC 2.8.1.6). Catalysed by biotin synthase: BCY86_06285.

[Further reactions]
Malonyl-[acp] methyl ester => 3-Ketoglutaryl-[acp] methyl ester. Malonyl-[acp] methyl ester + Malonyl-[acyl-carrier protein] <=> 3-Ketoglutaryl-[acp] methyl ester + CO2 + Acyl-carrier protein (R10115, EC 2.3.1.179). Catalysed by 3-oxoacyl-[acyl-carrier-protein] synthase II: BCY86_02275, BCY86_02280, BCY86_05905.
3-Ketoglutaryl-[acp] methyl ester => 3-Hydroxyglutaryl-[acp] methyl ester. 3-Ketoglutaryl-[acp] methyl ester + NADPH + H+ <=> 3-Hydroxyglutaryl-[acp] methyl ester + NADP+ (R10116, EC 1.1.1.100). Catalysed by 3-oxoacyl-[acyl-carrier protein] reductase: BCY86_05895.
Glutaryl-[acp] methyl ester => 3-Ketopimeloyl-[acp] methyl ester. Glutaryl-[acp] methyl ester + Malonyl-[acyl-carrier protein] <=> 3-Ketopimeloyl-[acp] methyl ester + CO2 + Acyl-carrier protein (R10119, EC 2.3.1.179). Catalysed by 3-oxoacyl-[acyl-carrier-protein] synthase II: BCY86_02275, BCY86_02280, BCY86_05905.
3-Ketopimeloyl-[acp] methyl ester => 3-Hydroxypimeloyl-[acp] methyl ester. 3-Ketopimeloyl-[acp] methyl ester + NADPH + H+ <=> 3-Hydroxypimeloyl-[acp] methyl ester + NADP+ (R10120, EC 1.1.1.100). Catalysed by 3-oxoacyl-[acyl-carrier protein] reductase: BCY86_05895.
8-Amino-7-(carboxyamino)nonanoate => Dethiobiotin. 8-Amino-7-(carboxyamino)nonanoate + ATP <=> Dethiobiotin + ADP + Orthophosphate (R12934, EC 6.3.3.3). Catalysed by dethiobiotin synthetase: BCY86_00035.
Biotin => Biotinyl-5'-AMP. ATP + Biotin <=> Diphosphate + Biotinyl-5'-AMP (R01074, EC 6.3.4.15). Catalysed by BirA family transcriptional regulator, biotin operon repressor / biotin---[acetyl-CoA-carboxylase] ligase: BCY86_01120.
Biotinyl-5'-AMP => Holo-[carboxylase]. Biotinyl-5'-AMP + Apo-[carboxylase] <=> AMP + Holo-[carboxylase] (R05145, EC 6.3.4.15). Catalysed by BirA family transcriptional regulator, biotin operon repressor / biotin---[acetyl-CoA-carboxylase] ligase: BCY86_01120.

[Modules complete in this genome]
Biotin biosynthesis, pimeloyl-ACP/CoA => biotin (M00123)
